Cell wall organisation > hemicellulose > arabinogalactan > biosynthesis > beta-1,6-glucuronosyltransferase
Lactuca sativa, MapMan bin assignment (PLAZA 5.0)

Identifier: 21.2.5.1.3
Parent bin: Cell wall organisation > hemicellulose > arabinogalactan > biosynthesis

Genes assigned to this bin (3):
- Lsat_1_v5_gn_3_102000
- Lsat_1_v5_gn_4_180161
- Lsat_1_v5_gn_8_82720
